Pathway: Limonene and pinene degradation - Mycobacterium antarcticum
KEGG pathway myq00903
Organism: Mycobacterium antarcticum (Prokaryotes > Bacteria > Actinomycetota > Mycolicibacterium)
Genes are placed on KEGG's reference pathway by orthology. The organism may not use every step.
Only part of this genome's gene assignments is listed here.
Class: Metabolism > Metabolism of terpenoids and polyketides

[Reactions]
* Perillyl aldehyde => Perillic acid. Perillyl aldehyde + H2O + NAD+ <=> Perillic acid + NADH + H+ (R06366, EC 1.2.1.3). Catalysed by aldehyde dehydrogenase (NAD+): TUM20985_01080, TUM20985_07710, TUM20985_16790, TUM20985_26510, TUM20985_36550.
